One subsystem of EMBL GEMs Massilia putida 6NM 7T, a genome-scale metabolic model of Massilia putida 6NM 7T: 3 reactions and 2 genes.
The model file names no subsystems; reactions are grouped by the subsystem or pathway that their identifiers have in BiGG, VMH, KEGG or MetaCyc, so a group may be only a fragment of its pathway.

1. Dihydropyrimidinase (5,6-dihydrouracil), EC 3.5.2.2
   5,6-dihydrouracil + H2O => H+ + N-Carbamoyl-beta-alanine  (cytosol)

2. B-ureidopropionase, EC 3.5.1.6
   2 H+ + H2O + N-Carbamoyl-beta-alanine => Beta-Alanine + CO2 + Ammonium  (cytosol)
   Genes: WP_075794824.1

3. Dihydrouracil dehydrogenase (NADP), EC 1.3.1.2
   5,6-dihydrouracil + Nicotinamide adenine dinucleotide phosphate <=> H+ + Nicotinamide adenine dinucleotide phosphate - reduced + Uracil  (cytosol)
   Genes: WP_075794821.1

Genes: WP_075794821.1, WP_075794824.1

Subsystem: Pyrimidine catabolism